Organism: Hymenobacter lutimineralis. Proteins placed by automatic annotation (unreviewed entries).

Other members. Genes: fahA (FY528_13490, A0A5D6UYL2)

Pathway: L-phenylalanine degradation (amino-acid degradation) in Hymenobacter lutimineralis.
